MapMan bin: Lipid metabolism > phytosterol biosynthesis > phytosterol esterification
Species: Sorghum bicolor
Database: MapMan bin assignment (PLAZA 5.0)
Identifier: 5.5.4
Parent bin: Lipid metabolism > phytosterol biosynthesis
Child terms with annotated genes: Lipid metabolism > phytosterol biosynthesis > phytosterol esterification > phospholipid:sterol acyltransferase (1); Lipid metabolism > phytosterol biosynthesis > phytosterol esterification > acyl-CoA:cholesterol acyltransferase (6)

Lipid metabolism > phytosterol biosynthesis > phytosterol esterification > phospholipid:sterol acyltransferase (1):
- LOC8084698 (phospholipid--sterol O-acyltransferase)

Lipid metabolism > phytosterol biosynthesis > phytosterol esterification > acyl-CoA:cholesterol acyltransferase (6):
LOC8067931 LOC8073670 LOC8058430 LOC8058247 LOC8085723 LOC8069421
